MapMan bin: RNA processing > RNA 3'-end processing > snRNA maturation > DSP snRNA processing complex > component DSP1
Species: Schrenkiella parvula
Database: MapMan bin assignment (PLAZA 5.0)
Identifier: 16.3.2.1.1
Parent bin: RNA processing > RNA 3'-end processing > snRNA maturation > DSP snRNA processing complex

Genes assigned to this bin (1):
- Sp7g18520
